Protein biosynthesis > translation initiation > Pre-Initiation Complex (PIC) module > eIF3 mRNA-to-PIC binding complex > component eIF3m
Tripterygium wilfordii, MapMan bin assignment (PLAZA 5.0)

Identifier: 17.4.1.3.13
Parent bin: Protein biosynthesis > translation initiation > Pre-Initiation Complex (PIC) module > eIF3 mRNA-to-PIC binding complex

Genes assigned to this bin (2):
- TWI32G0721
- TWI34G1947
